2-deoxy-D-ribose 1-phosphate degradation in Phaeoacremonium minimum UCRPA7

Class: Carbohydrate degradation. Proteins placed by automatic annotation (unreviewed entries).

Sub-pathway: D-glyceraldehyde 3-phosphate and acetaldehyde from 2-deoxy-alpha-D-ribose 1-phosphate
Step 2 of 2: deoxyribose-phosphate aldolase (EC 4.1.2.4). Genes: UCRPA7_3228 (R8BPR5)
  2-deoxy-D-ribose 5-phosphate = D-glyceraldehyde 3-phosphate + acetaldehyde [RHEA:12821]
